Organism: Leptospira tipperaryensis. Proteins placed by automatic annotation (unreviewed entries).

Sub-pathway: (S)-malate from fumarate
Step 1 of 1: fumarate hydratase (EC 4.2.1.2). Genes: fumC (A0128_00840, A0A1D7USM4)
  (S)-malate = fumarate + H2O [RHEA:12460]

Sub-pathway: isocitrate from oxaloacetate
Step 1 of 2: citrate synthase (unknown stereospecificity) (EC 2.3.3.16); citrate (Si)-synthase (EC 2.3.3.1). Genes: gltA (A0128_06250, A0A1D7UV47), A0128_10825 (A0A1D7UXI2), A0128_03675 (A0A1D7V238)
  oxaloacetate + acetyl-CoA + H2O = citrate + CoA + H(+) [RHEA:16845]
Step 2 of 2: aconitate hydratase (EC 4.2.1.3). Genes: A0128_21585 (A0A1D7V470)
  citrate = D-threo-isocitrate [RHEA:10336]

Sub-pathway: succinate from succinyl-CoA (ligase route)
Step 1 of 1: succinate--CoA ligase (ADP-forming) (EC 6.2.1.5); succinate--CoA ligase (GDP-forming) (EC 6.2.1.4). Genes: sucD (A0128_06065, A0A1D7UV17), sucC (A0128_06070, A0A1D7UV23)
  succinate + ATP + CoA = succinyl-CoA + ADP + phosphate [RHEA:17661]
  GTP + succinate + CoA = succinyl-CoA + GDP + phosphate [RHEA:22120]

Not placed at a step:
Other members. Genes: A0128_10820 (A0A1D7UXI6)

Pathway: tricarboxylic acid cycle (carbohydrate metabolism) in Leptospira tipperaryensis.
